# Cobalamin transport and metabolism - Haliaeetus leucocephalus (bald eagle)
KEGG pathway hle04980
Organism: Haliaeetus leucocephalus (bald eagle) (Eukaryotes > Animals > Birds > Accipitriformes)
Projected from a reference pathway through KEGG orthologs, so not all of it need apply to this organism.
Only part of this genome's gene assignments is listed here.
Class: Organismal Systems > Digestive system

## Interactions and regulation (reference wiring, genes placed by orthology)
  MMAB activates Cob(II)alamin by binding.
  Cobamide coenzyme activates MMUT.
  Cobamide coenzyme binds MMAA.
  MMAA binds MMUT.
  CBLIF binds Cyanocobalamin/Methylcobalamin/Cobamide coenzyme.
  TCN2 binds Cyanocobalamin/Methylcobalamin/Cobamide coenzyme.
  TCN2 dissociates from Cyanocobalamin/Methylcobalamin/Cobamide coenzyme.
  Hydroxocobalamin/Cyanocobalamin/Methylcobalamin activates MMACHC by binding.
  Cob(II)alamin binds MMADHC.
  Cob(II)alamin activates MMADHC by binding.
  MMADHC changes state to Cob(II)alamin.
  [Methionine synthase]-cob(II)alamin activates MTRR by binding.

## Genes
  MTR (104828726): 5-methyltetrahydrofolate--homocysteine methyltransferase [K00548; EC 2.1.1.13]
  MTRR (104834255): methionine synthase reductase [K00597; EC 1.16.1.8]
  MMAB (104840950): cob(I)alamin adenosyltransferase [K00798; EC 2.5.1.17]
  MMUT (104841430): methylmalonyl-CoA mutase [K01847; EC 5.4.99.2]
  ABCD4 (104841799): ATP-binding cassette, subfamily D (ALD), member 4 [K05678; EC 7.6.2.8]
  MMAA (104837110): GTPase [K07588; EC 3.6.5.-]
  PRDX1 (104841057): peroxiredoxin 1 [K13279; EC 1.11.1.24]
  CBLIF (104829848): gastric intrinsic factor [K14615]
  LMBRD1 (104830690): LMBR1 domain-containing protein 1 [K14617]
  MMACHC (104841058): cyanocobalamin reductase (cyanide-eliminating) / alkylcobalamin dealkylase [K14618; EC 1.16.1.6, 2.5.1.151]
  TCN2 (104829251): transcobalamin-2 [K14619]
  ZNF143 (104829510): zinc finger protein 143/76 [K20828]
  ZNF76 (104842362): zinc finger protein 143/76 [K20828]
  MMADHC (104836547): cobalamin trafficking protein CblD [K26006]
